Pathway: Glycine, serine and threonine metabolism - Campylobacter volucris
KEGG pathway cvo00260
Organism: Campylobacter volucris (Prokaryotes > Bacteria > Campylobacterota > Campylobacter)
Projected from a reference pathway through KEGG orthologs, so not all of it need apply to this organism.
Class: Metabolism > Amino acid metabolism

Serine is derived from 3-phospho-D-glycerate, an intermediate of glycolysis, and glycine is derived from serine. Threonine is an essential amino acid, which animals cannot synthesize. In bacteria and plants, threonine is derived from aspartate.

Threonine biosynthesis, aspartate => homoserine => threonine (module M00018, complete in this genome):
1) L-Aspartate => 4-Phospho-L-aspartate. ATP + L-Aspartate <=> ADP + 4-Phospho-L-aspartate (R00480, EC 2.7.2.4). Catalysed by aspartate kinase: lysC (CVOL_0663).
2) 4-Phospho-L-aspartate => L-Aspartate 4-semialdehyde. L-Aspartate 4-semialdehyde + Orthophosphate + NADP+ <=> 4-Phospho-L-aspartate + NADPH + H+ (R02291, EC 1.2.1.11). Catalysed by aspartate-semialdehyde dehydrogenase: asd (CVOL_0462).
3) L-Aspartate 4-semialdehyde <=> L-Homoserine. L-Homoserine + NAD+ <=> L-Aspartate 4-semialdehyde + NADH + H+ (R01773, EC 1.1.1.3). Catalysed by homoserine dehydrogenase: hom (CVOL_1402). Alternatively: L-Homoserine + NADP+ <=> L-Aspartate 4-semialdehyde + NADPH + H+ (R01775, EC 1.1.1.3). Catalysed by homoserine dehydrogenase: hom.
4) L-Homoserine => O-Phospho-L-homoserine. ATP + L-Homoserine <=> ADP + O-Phospho-L-homoserine (R01771, EC 2.7.1.39). Catalysed by homoserine kinase: thrB (CVOL_0213).
5) O-Phospho-L-homoserine => L-Threonine. O-Phospho-L-homoserine + H2O <=> L-Threonine + Orthophosphate (R01466, EC 4.2.3.1). Catalysed by threonine synthase: thrC (CVOL_0873).

Serine biosynthesis, glycerate-3P => serine (module M00020, complete in this genome):
1) 3-Phospho-D-glycerate <=> 3-Phosphonooxypyruvate. 3-Phospho-D-glycerate + NAD+ <=> 3-Phosphonooxypyruvate + NADH + H+ (R01513, EC 1.1.1.95). Catalysed by D-3-phosphoglycerate dehydrogenase / 2-oxoglutarate reductase: serA (CVOL_1165).
2) 3-Phosphonooxypyruvate <=> O-Phospho-L-serine. O-Phospho-L-serine + 2-Oxoglutarate <=> 3-Phosphonooxypyruvate + L-Glutamate (R04173, EC 2.6.1.52). Catalysed by phosphoserine aminotransferase: serC (CVOL_1333).
3) O-Phospho-L-serine => L-Serine. O-Phospho-L-serine + H2O <=> L-Serine + Orthophosphate (R00582, EC 3.1.3.3). Catalysed by phosphoserine phosphatase: serB (CVOL_1350).

Further reactions:
- Glycine <=> L-Serine. 5,10-Methylenetetrahydrofolate + Glycine + H2O <=> Tetrahydrofolate + L-Serine (R00945, EC 2.1.2.1). Catalysed by glycine hydroxymethyltransferase: glyA (CVOL_0574).
- L-Serine => Pyruvate. L-Serine <=> Pyruvate + Ammonia (R00220, EC 4.3.1.17, 4.3.1.19). Catalysed by L-serine dehydratase: sdaA (CVOL_0085); threonine dehydratase: ilvA (CVOL_0941).
- L-Allothreonine => L-2-Amino-3-oxobutanoic acid. L-Allothreonine + NADP+ <=> L-2-Amino-3-oxobutanoic acid + NADPH + H+ (R10851, EC 1.1.1.381). Catalysed by 3-hydroxy acid dehydrogenase / malonic semialdehyde reductase: CVOL_0945.
- L-Threonine => 2-Oxobutanoate. L-Threonine <=> 2-Oxobutanoate + Ammonia (R00996, EC 4.3.1.19). Catalysed by threonine dehydratase: ilvA.
- L-Serine => Phosphatidylserine. CDP-diacylglycerol + L-Serine <=> CMP + Phosphatidylserine (R01800, EC 2.7.8.8). Catalysed by CDP-diacylglycerol---serine O-phosphatidyltransferase: pssA (CVOL_1242).
- L-Serine => L-Tryptophan. L-Serine + Indoleglycerol phosphate <=> L-Tryptophan + D-Glyceraldehyde 3-phosphate + H2O (R02722, EC 4.2.1.20). Catalysed by tryptophan synthase beta chain: trpB (CVOL_1328).
- 2-Phospho-D-glycerate <=> 3-Phospho-D-glycerate (R01518, EC 5.4.2.12). Catalysed by 2,3-bisphosphoglycerate-independent phosphoglycerate mutase: pgm (CVOL_0265).

Modules complete in this genome:
- Serine biosynthesis, glycerate-3P => serine (M00020)
- Threonine biosynthesis, aspartate => homoserine => threonine (M00018)
